L-methionine biosynthesis via de novo pathway in Methylovulum psychrotolerans

Class: Amino-acid biosynthesis. Proteins placed by automatic annotation (unreviewed entries).

Sub-pathway: L-homoserine from L-aspartate
Step 1 of 3: aspartate kinase (EC 2.7.2.4). Genes: AADEFJLK_02507 (A0A1Z4C0X1)
  L-aspartate + ATP = 4-phospho-L-aspartate + ADP [RHEA:23776]
Step 2 of 3: aspartate-semialdehyde dehydrogenase (EC 1.2.1.11). Genes: asd (AADEFJLK_03070, A0A1Z4BUW1)
  L-aspartate 4-semialdehyde + phosphate + NADP(+) = 4-phospho-L-aspartate + NADPH + H(+) [RHEA:24284]
Step 3 of 3: homoserine dehydrogenase (EC 1.1.1.3). Genes: AADEFJLK_03727 (A0A2S5CI99)
  L-homoserine + NAD(+) = L-aspartate 4-semialdehyde + NADH + H(+) [RHEA:15757]

Sub-pathway: O-succinyl-L-homoserine from L-homoserine
Step 1 of 1: homoserine O-succinyltransferase (EC 2.3.1.46). Genes: metAS (AADEFJLK_02198, A0A1Z4BZX8)
  L-homoserine + succinyl-CoA = O-succinyl-L-homoserine + CoA [RHEA:22008]

Sub-pathway: L-homocysteine from O-succinyl-L-homoserine
Step 1 of 1. Genes: metZ (AADEFJLK_03090, A0A2S5CK66)
  O-succinyl-L-homoserine + hydrogen sulfide = L-homocysteine + succinate [RHEA:27826]

Sub-pathway: L-methionine from L-homocysteine (MetE route)
Step 1 of 1: 5-methyltetrahydropteroyltriglutamate--homocysteine S-methyltransferase (EC 2.1.1.14). Genes: metE (AADEFJLK_04064, A0A2S5CHC8)
  5-methyltetrahydropteroyltri-L-glutamate + L-homocysteine = tetrahydropteroyltri-L-glutamate + L-methionine [RHEA:21196]

Sub-pathway: L-methionine from L-homocysteine (MetH route)
Step 1 of 1: methionine synthase (EC 2.1.1.13). Genes: AADEFJLK_01950 (A0A2S5CNV5)
  (6S)-5-methyl-5,6,7,8-tetrahydrofolate + L-homocysteine = (6S)-5,6,7,8-tetrahydrofolate + L-methionine [RHEA:11172]
